L-phenylalanine biosynthesis in Chamaesiphon polymorphus CCALA 037

Class: Amino-acid biosynthesis. Proteins placed by automatic annotation (unreviewed entries).

Sub-pathway: phenylpyruvate from prephenate
Step 1 of 1: prephenate dehydratase (EC 4.2.1.51). Genes: pheA (C7B77_07405, A0A2T1GIZ1)
  prephenate + H(+) = 3-phenylpyruvate + CO2 + H2O [RHEA:21648]
